Znf652
Organism: Mus musculus (translated from human by orthology)
Evidence: text mining, prediction, high-throughput screens or automatic expansion of pathway diagrams; not curated as such by hand
Identifier: Q5DU09
Protein name: Zinc finger protein 652

Text-mined or predicted regulation:
1. E2f4 (Transcription factor E2F4) regulates transcription of Znf652 [HTRIdb, PAZAR, DoRothEA confidence D; PMID 17531812]
2. Transcription factors without a cited paper, each regulates transcription of Znf652: Cebpa, Ctcf, Esr1, Ets1, Fos, Gata2, Gata3, Hnf4a, Mitf, Runx1, Sox2, Spi1, Stat1, Tfap2c [PAZAR, DoRothEA confidence D]; Egr1 [ENCODE-proximal, PAZAR, DoRothEA confidence D]; Nrf1 [ENCODE-proximal]